Thiazole Biosynthesis I (SMP0471831)

Organism: Providencia rustigianii DSM 4541
Category: Metabolite Pathway / Metabolic
Propagated by homology from SMP0002055

Description
This pathway demonstrate the biosynthesis of thiazole moiety in E.coli K-12 strain and Salmonella enterica serovar Typhimurium. L-Tyrosine is generated from tyrosine biosynthesis. With S-Adenosylmethionine and NADPH, L-Tyrosine can be catalyzed into four different small molecules: 4-methylcatechol, dehydroglycine, 5'-deoxyadenosine and L-methionine as well as NADP by dehydroglycine synthase (encoded by thiH gene). Meanwhile, 1-deoxyxylulose-5-phosphate synthase (encoded by dxs gene) catalyzes pyruvic acid and D-Glyceraldehyde 3-phosphate into 1-Deoxy-D-xylulose 5-phosphate. The final reaction of the pathway is facilitated by thiazole synthase (encoded by thiG and thiH), which require a thiocarboxy-[ThiS-Protein], 1-deoxy-D-xylulose 5-phosphate and 2-iminoacetate to form 2-((2R,5Z)-2-Carboxy-4-methylthiazol-5(2H)-ylidene)ethyl phosphate for Thiamin Diphosphate Biosynthesis, as well as a ThiS sulfur-carrier protein and water.

Reactions among these elements
1. 1-Deoxy-D-xylulose 5-phosphate + Dehydroglycine + a thiocarboxy-[ThiS-Protein] => 2-((2R,5Z)-2-Carboxy-4-methylthiazol-5(2H)-ylidene)ethyl phosphate + a ThiS sulfur-carrier protein + 2 Water; catalysed by thiazole synthase

Proteins
GTP 3',8-cyclase; Thiazole synthase

Genes in the diagram
moaA

Compounds and other labels in the diagram
1-Deoxy-D-xylulose 5-phosphate; 2-((2R,5Z)-2-Carboxy-4-methylthiazol-5(2H)-ylidene)ethyl phosphate; 4-Methylcatechol; 5'-Deoxyadenosine; a thiocarboxy-[ThiS-Protein]; a ThiS sulfur-carrier protein; Carbon dioxide; D-Glyceraldehyde 3-phosphate; Dehydroglycine; Hydrogen Ion; L-Methionine; L-Tyrosine; NADP; NADPH; Pyruvic acid; S-Adenosylmethionine; Thiamine pyrophosphate; Water